N-acetylmuramate degradation in Solihabitans fulvus

Class: Amino-sugar metabolism. Proteins placed by automatic annotation (unreviewed entries).

Member: N-acetylmuramic acid 6-phosphate etherase (EC 4.2.1.126). Genes: murQ (F0L68_13365, A0A5B2XEP3)
  N-acetyl-D-muramate 6-phosphate + H2O = N-acetyl-D-glucosamine 6-phosphate + (R)-lactate [RHEA:26410]
